# Galactose metabolism - Grimontia hollisae
KEGG pathway gho00052
Organism: Grimontia hollisae (Prokaryotes > Bacteria > other Gammaproteobacteria > Grimontia)
Projected from a reference pathway through KEGG orthologs, so not all of it need apply to this organism.
Class: Metabolism > Carbohydrate metabolism

Galactose degradation, Leloir pathway, galactose => alpha-D-glucose-1P (module M00632, complete in this genome)
(1) D-Galactose <=> alpha-D-Galactose (R10619, EC 5.1.3.3). Catalysed by aldose 1-epimerase: galM (AL542_16030).
(2) alpha-D-Galactose => alpha-D-Galactose 1-phosphate. ATP + alpha-D-Galactose <=> ADP + alpha-D-Galactose 1-phosphate (R01092, EC 2.7.1.6). Catalysed by galactokinase: AL542_16025.
(3) alpha-D-Galactose 1-phosphate + UDP-glucose <=> UDP-alpha-D-galactose + D-Glucose 1-phosphate. UDP-glucose + alpha-D-Galactose 1-phosphate <=> D-Glucose 1-phosphate + UDP-alpha-D-galactose (R00955, EC 2.7.7.12). Catalysed by UDPglucose--hexose-1-phosphate uridylyltransferase: AL542_16020.
(4) UDP-alpha-D-galactose <=> UDP-glucose. UDP-glucose <=> UDP-alpha-D-galactose (R00291, EC 5.1.3.2). Catalysed by UDP-glucose 4-epimerase: galE (AL542_03245), galE (AL542_16015), AL542_17425.

Further reactions
* D-Galactonate => 2-Dehydro-3-deoxy-D-galactonate. D-Galactonate <=> 2-Dehydro-3-deoxy-D-galactonate + H2O (R03033, EC 4.2.1.6). Catalysed by galactonate dehydratase: AL542_14395.
* D-Tagatose 6-phosphate <=> D-Tagatose 1,6-bisphosphate. D-Tagatose 6-phosphate + ATP <=> D-Tagatose 1,6-bisphosphate + ADP (R03236, EC 2.7.1.11). Catalysed by 6-phosphofructokinase 1: pfkA (AL542_08595).
* D-Tagatose 6-phosphate <=> D-Tagatose 1,6-bisphosphate. CTP + D-Tagatose 6-phosphate <=> CDP + D-Tagatose 1,6-bisphosphate (R03237, EC 2.7.1.11). Catalysed by 6-phosphofructokinase 1: pfkA.
* D-Tagatose 6-phosphate <=> D-Tagatose 1,6-bisphosphate. UTP + D-Tagatose 6-phosphate <=> UDP + D-Tagatose 1,6-bisphosphate (R03238, EC 2.7.1.11). Catalysed by 6-phosphofructokinase 1: pfkA.
* D-Tagatose 6-phosphate <=> D-Tagatose 1,6-bisphosphate. ITP + D-Tagatose 6-phosphate <=> IDP + D-Tagatose 1,6-bisphosphate (R03239, EC 2.7.1.11). Catalysed by 6-phosphofructokinase 1: pfkA.
* Lactose => alpha-D-Glucose + D-Galactose. Lactose + H2O <=> alpha-D-Glucose + D-Galactose (R01678, EC 3.2.1.23). Catalysed by evolved beta-galactosidase subunit alpha: AL542_16005; evolved beta-galactosidase subunit beta: AL542_16000.
* Sucrose => D-Glucose + D-Fructose. Sucrose + H2O <=> D-Fructose + D-Glucose (R00801, EC 3.2.1.20). Catalysed by alpha-glucosidase: AL542_00090, AL542_00100.
* D-Glucose 1-phosphate <=> UDP-glucose. UTP + D-Glucose 1-phosphate <=> Diphosphate + UDP-glucose (R00289, EC 2.7.7.9). Catalysed by UTP--glucose-1-phosphate uridylyltransferase: galU (AL542_07945).
* D-Glucose 1-phosphate <=> alpha-D-Glucose 6-phosphate (R00959, EC 5.4.2.2). Catalysed by phosphoglucomutase: AL542_04495.

Compounds on the reference map, across all species
UDP-glucose; D-Glucose; UDP-alpha-D-galactose; D-Fructose 6-phosphate; Sucrose; D-Fructose; D-Glucose 1-phosphate; Glycerone phosphate; Glycerol; D-Glyceraldehyde 3-phosphate; D-Galactose; myo-Inositol; D-Mannose; Lactose; alpha-D-Glucose; alpha-D-Galactose 1-phosphate; Raffinose; D-Glyceraldehyde; alpha-D-Glucose 6-phosphate; D-Sorbitol; D-Tagatose; D-Galactonate; alpha-D-Galactose; D-Tagatose 6-phosphate; D-Galactose 6-phosphate; N-Acetyl-D-galactosamine; 2-Dehydro-3-deoxy-D-galactonate; alpha-D-Galactosyl-(1->3)-1D-myo-inositol; 2-Dehydro-3-deoxy-6-phospho-D-galactonate; Stachyose; Galactitol; D-Galactosamine; D-Galactono-1,5-lactone; D-Galactono-1,4-lactone; UDP-alpha-D-galactofuranose; D-Tagatose 1,6-bisphosphate; Lactose 6'-phosphate; Melibiitol; Epimelibiose; 3-beta-D-Galactosyl-sn-glycerol; Melibiose; D-Gal alpha 1->6D-Gal alpha 1->6D-Glucose; Galactan; Galactitol 1-phosphate; N-Acetyl-D-galactosamine 6-phosphate; D-Galactosamine 6-phosphate

Modules complete in this genome
* Galactose degradation, Leloir pathway, galactose => alpha-D-glucose-1P (M00632)
* UDP-Gal biosynthesis, Gal => UDP-Gal (M00554)

Related pathways
* Glycolysis / Gluconeogenesis; Pentose phosphate pathway; Pentose and glucuronate interconversions; Fructose and mannose metabolism; Amino sugar and nucleotide sugar metabolism
